Organism: Chlamydomonas reinhardtii
Source: MapMan bin assignment (PLAZA 5.0)

Pseudouridine synthase component Nap57/CBF5 (1):
CHLRE_03g172950v5

Core component Gar1 (1):
CHLRE_13g567850v5

Core component Nop10 (1):
CHLRE_05g237700v5

Non-core component Nhp2/Naf1 (1):
CHLRE_10g467100v5

MapMan bin: Protein biosynthesis > ribosome biogenesis > rRNA biosynthesis > post-transcriptional rRNA modification > pseudouridylation > H/ACA small nucleolar ribonucleoprotein (snoRNP) rRNA pseudouridylation complex
Identifier: 17.1.1.2.2.1
Parent bin: Protein biosynthesis > ribosome biogenesis > rRNA biosynthesis > post-transcriptional rRNA modification > pseudouridylation
Child terms with annotated genes: Protein biosynthesis > ribosome biogenesis > rRNA biosynthesis > post-transcriptional rRNA modification > pseudouridylation > H/ACA small nucleolar ribonucleoprotein (snoRNP) rRNA pseudouridylation complex > pseudouridine synthase component Nap57/CBF5 (1); Protein biosynthesis > ribosome biogenesis > rRNA biosynthesis > post-transcriptional rRNA modification > pseudouridylation > H/ACA small nucleolar ribonucleoprotein (snoRNP) rRNA pseudouridylation complex > core component Gar1 (1); Protein biosynthesis > ribosome biogenesis > rRNA biosynthesis > post-transcriptional rRNA modification > pseudouridylation > H/ACA small nucleolar ribonucleoprotein (snoRNP) rRNA pseudouridylation complex > core component Nop10 (1); Protein biosynthesis > ribosome biogenesis > rRNA biosynthesis > post-transcriptional rRNA modification > pseudouridylation > H/ACA small nucleolar ribonucleoprotein (snoRNP) rRNA pseudouridylation complex > non-core component Nhp2/Naf1 (1)
